Adenosylcobalamin biosynthesis in Richelia intracellularis HH01

Class: Cofactor biosynthesis. Proteins placed by automatic annotation (unreviewed entries).

Sub-pathway: cob(II)yrinate a,c-diamide from sirohydrochlorin (anaerobic route)
Step 6 of 10: cobalt-precorrin-5B (C(1))-methyltransferase (EC 2.1.1.195). Genes: cbiD (RINTHH_6280, M1WZG7)
  Co-precorrin-5B + S-adenosyl-L-methionine = Co-precorrin-6A + S-adenosyl-L-homocysteine [RHEA:26285]
Step 10 of 10: cobyrinate a,c-diamide synthase (glutamine-hydrolyzing) (EC 6.3.5.11). Genes: cbiA (RINTHH_1180, M1WYX0)
  cob(II)yrinate + 2 L-glutamine + 2 ATP + 2 H2O = cob(II)yrinate a,c diamide + 2 L-glutamate + 2 ADP + 2 phosphate + 2 H(+) [RHEA:26289]

Sub-pathway: adenosylcobalamin from cob(II)yrinate a,c-diamide
Step 5 of 7: adenosylcobinamide-phosphate guanylyltransferase (EC 2.7.7.62); adenosylcobinamide kinase (EC 2.7.1.156). Genes: RINTHH_7080 (M1WZJ5)
  adenosylcob(III)inamide phosphate + GTP + H(+) = adenosylcob(III)inamide-GDP + diphosphate [RHEA:22712]
  adenosylcob(III)inamide + ATP = adenosylcob(III)inamide phosphate + ADP + H(+) [RHEA:15769]
  adenosylcob(III)inamide + GTP = adenosylcob(III)inamide phosphate + GDP + H(+) [RHEA:15765]
Step 7 of 7: adenosylcobinamide-GDP ribazoletransferase (EC 2.7.8.26). Genes: cobS (RINTHH_21700, M1X3C3)
  alpha-ribazole + adenosylcob(III)inamide-GDP = adenosylcob(III)alamin + GMP + H(+) [RHEA:16049]
  alpha-ribazole 5'-phosphate + adenosylcob(III)inamide-GDP = adenosylcob(III)alamin 5'-phosphate + GMP + H(+) [RHEA:23560]

Not placed at a step:
Member: threonine-phosphate decarboxylase (EC 4.1.1.81). Genes: RINTHH_3750 (M1X2B4)
  O-phospho-L-threonine + H(+) = (R)-1-aminopropan-2-yl phosphate + CO2 [RHEA:11492]
Other members. Genes: RINTHH_1190 (M1WQB3), RINTHH_6290 (M1WR81), RINTHH_6320 (M1WYD1), cobQ (RINTHH_7470, M1WYJ4), cobD (RINTHH_13770, M1WZE7), RINTHH_6300 (M1X2G5), RINTHH_13050 (M1X2V0), RINTHH_19300 (M1X375), RINTHH_6310 (M1X4W2)
